Protein biosynthesis > translation elongation > eEF2 mRNA-translocation factor activity > regulatory eEF2 diphthamide-modification > diphthamide biosynthesis co-chaperone (DPH4)
Cucumis sativus, MapMan bin assignment (MapMan store resource 536)

Identifier: 17.4.2.2.4
Parent bin: Protein biosynthesis > translation elongation > eEF2 mRNA-translocation factor activity > regulatory eEF2 diphthamide-modification

Genes assigned to this bin (1):
- csav3_2g028050
